Nicotinate and nicotinamide metabolism in Korarchaeum cryptofilum (strain OPF8)
Subsystem of Path2Models BMID000000140267, a genome-scale metabolic model of Korarchaeum cryptofilum (strain OPF8). It holds 10 reactions and 11 genes.
The model assigns no subsystems; reactions are grouped by the KEGG pathway of their KEGG reaction, so a group may be only a fragment of its pathway. Arrows are two-way because the pipeline did not curate directions.

1. Nicotinamide amidohydrolase, EC 3.5.1.19
   H2O + nicotinamide ⇌ NH4(+) + nicotinate  (intracellular)
   Genes: KCR_RS04235 [Kcr_0818]

2. Nicotinate D-ribonucleotide:diphosphate phosphoribosyltransferase, EC 2.4.2.11
   H(+) + nicotinate + 5-phosphoribosyl diphosphate ⇌ diphosphate(3-) + nicotinate beta-D-ribonucleotide  (intracellular)
   Genes: KCR_RS05515 [Kcr_1068] or MetaCyc_GH12_1071_MONOMER

3. Nicotinate D-ribonucleotide phosphohydrolase, EC 3.1.3.5
   nicotinate beta-D-ribonucleotide + H2O ⇌ beta-D-ribosylnicotinate + phosphate  (intracellular)
   Genes: surE [Kcr_1224]

4. ATP:nicotinamide-nucleotide adenylyltransferase, EC 2.7.7.1, 2.7.7.18
   H(+) + nicotinate beta-D-ribonucleotide + ATP ⇌ diphosphate(3-) + deamido-NAD(2-)  (intracellular)
   Genes: KCR_RS08360 [Kcr_1597]

5. deamido-NAD+:ammonia ligase (AMP-forming), EC 6.3.1.5, 6.3.5.1
   H(+) + diphosphate(3-) + AMP + NAD(+) ⇌ NH4(+) + ATP + deamido-NAD(2-)  (intracellular)
   Genes: KCR_RS05050 [Kcr_0978] or MetaCyc_GH12_978_MONOMER

6. Deamido-NAD+:L-glutamine amido-ligase (AMP-forming), EC 6.3.1.5, 6.3.5.1
   H2O + ATP + deamido-NAD(2-) + L-glutamine zwitterion ⇌ H(+) + diphosphate(3-) + AMP + NAD(+) + L-glutamate  (intracellular)
   Genes: KCR_RS05050 [Kcr_0978]

7. ATP:nicotinamide-nucleotide adenylyltransferase, EC 2.7.7.1, 2.7.7.18
   H(+) + ATP + beta-nicotinamide D-ribonucleotide ⇌ diphosphate(3-) + NAD(+)  (intracellular)
   Genes: KCR_RS08360 [Kcr_1597] or MetaCyc_GH12_1638_MONOMER

8. ATP:NAD+ 2'-phosphotransferase, EC 2.7.1.23
   H(+) + NADP(+) + ADP ⇌ ATP + NAD(+)  (intracellular)
   Genes: KCR_RS07045 [Kcr_1350] or MetaCyc_GH12_603_MONOMER or MetaCyc_GH12_1374_MONOMER

9. NADPH:NAD+ oxidoreductase, EC 1.6.1.1, 1.6.1.2
   NADPH + NAD(+) ⇌ NADH(2-) + NADP(+)  (intracellular)
   Genes: KCR_RS07045 [Kcr_1350]

10. Nicotinamide ribonucleotide phosphohydrolase, EC 3.1.3.5
   H2O + beta-nicotinamide D-ribonucleotide ⇌ beta-nicotinamide D-riboside + phosphate  (intracellular)
   Genes: surE [Kcr_1224]